Gluconeogenesis in Candidatus Tenderia electrophaga

Genome GCA_001447805.1 (Gammaproteobacteria); 3 of 6 orthologous groups present.

- PpsA, Phosphoenolpyruvate synthase/pyruvate phosphate dikinase (COG0574; EC 2.7.9.1;EC 2.7.9.2): Tel_04940 (ALP52543.1, 799 aa), Tel_12495 (ALP53886.1, 796 aa)
  pyruvate + phosphate + ATP = phosphoenolpyruvate + AMP + diphosphate + H(+); pyruvate + ATP + H2O = phosphoenolpyruvate + AMP + phosphate + 2 H(+)
- Fbp, Fructose-1,6-bisphosphatase (COG0158; EC 3.1.3.11): Tel_14345 (ALP54224.1, 334 aa)
  beta-D-fructose 1,6-bisphosphate + H2O = beta-D-fructose 6-phosphate + phosphate
- SuhB, Archaeal fructose-1,6-bisphosphatase (COG0483; EC 3.1.3.11): Tel_01000 (ALP51827.1, 267 aa), Tel_11090 (ALP53632.1, 266 aa)
  beta-D-fructose 1,6-bisphosphate + H2O = beta-D-fructose 6-phosphate + phosphate
Not found in this genome: PckA (COG1866), PckG (COG1274), FbpC (COG3855)
